Organism: Hydrogenophaga intermedia. Proteins placed by automatic annotation (unreviewed entries).

Sub-pathway: S-adenosyl-L-methionine from L-methionine
Step 1 of 1: methionine adenosyltransferase (EC 2.5.1.6). Genes: metK (BN948_00366, A0A1L1P8B1)
  L-methionine + ATP + H2O = S-adenosyl-L-methionine + phosphate + diphosphate [RHEA:21080]

Pathway: S-adenosyl-L-methionine biosynthesis (amino-acid biosynthesis) in Hydrogenophaga intermedia.
